A KEGG organism pathway
Organism: Paenibacillus psychroresistens (Prokaryotes > Bacteria > Bacilli > Paenibacillus)
Projected from a reference pathway through KEGG orthologs, so not all of it need apply to this organism.

Reactions
  L-Selenocysteine => L-Alanine + Hydrogen selenide. L-Selenocysteine + Reduced acceptor <=> Hydrogen selenide + L-Alanine + Acceptor (R03599, EC 4.4.1.16). Catalysed by cysteine desulfurase / selenocysteine lyase: EHS13_24585.
  Selenate => Adenylyl selenate. ATP + Selenate <=> Diphosphate + Adenylyl selenate (R04929, EC 2.7.7.4). Catalysed by sulfate adenylyltransferase: sat (EHS13_01300).
  L-Selenocysteine => L-Selenocystathionine. O-Phosphorylhomoserine + L-Selenocysteine <=> L-Selenocystathionine + Orthophosphate (R04944, EC 2.5.1.48). Catalysed by cystathionine gamma-synthase: EHS13_10230.
  L-Selenocystathionine => Selenohomocysteine. L-Selenocystathionine + H2O <=> Selenohomocysteine + Ammonia + Pyruvate (R04941, EC 4.4.1.13). Catalysed by cysteine-S-conjugate beta-lyase: EHS13_10235; cysteine-S-conjugate beta-lyase: EHS13_13205.
  Selenohomocysteine => L-Selenomethionine. Selenohomocysteine + 5-Methyltetrahydropteroyltri-L-glutamate <=> L-Selenomethionine + Tetrahydropteroyltri-L-glutamate (R09365, EC 2.1.1.13, 2.1.1.14). Catalysed by 5-methyltetrahydrofolate--homocysteine methyltransferase: metH (EHS13_18350); 5-methyltetrahydropteroyltriglutamate--homocysteine methyltransferase: metE (EHS13_21610); methionine synthase / methylenetetrahydrofolate reductase (NADH): EHS13_19690.
  L-Selenomethionine => Selenomethionyl-tRNA(Met). ATP + L-Selenomethionine + tRNA(Met) <=> AMP + Diphosphate + Selenomethionyl-tRNA(Met) (R04773, EC 6.1.1.10). Catalysed by methionyl-tRNA synthetase: EHS13_03275, metG (EHS13_20695).
  L-Selenocysteine => L-Selenocystathionine. O-Succinyl-L-homoserine + L-Selenocysteine <=> L-Selenocystathionine + Succinate (R04946, EC 2.5.1.48). Catalysed by cystathionine gamma-synthase: EHS13_10230.
  Selenite => Hydrogen selenide. Hydrogen selenide + 3 NADP+ + 3 H2O <=> Selenite + 3 NADPH + 5 H+ (R03596, EC 1.8.1.9). Catalysed by thioredoxin reductase (NADPH): trxB (EHS13_01990), EHS13_10380, trxB (EHS13_11765), EHS13_26025, EHS13_34270.
  Methylselenic acid => Methaneselenol. 2 NADPH + 2 H+ + Methylselenic acid <=> 2 NADP+ + 2 H2O + Methaneselenol (R09372, EC 1.8.1.9). Catalysed by thioredoxin reductase (NADPH): trxB, EHS13_10380, EHS13_26025, EHS13_34270.

Compounds on the reference map, across all species
Protein; L-Alanine; Hydrogen selenide; Dimethyl selenide; Selenophosphoric acid; L-Selenomethionine; Selenomethionyl-tRNA(Met); Selenite; Adenylyl selenate; L-Selenocysteine; Se-Methyl-L-selenocysteine; Se-Methylselenomethionine; gamma-Glutamyl-Se-methylselenocysteine; Selenate; Selenohomocysteine; L-Selenocystathionine; Methaneselenol; L-Seryl-tRNA(Sec); L-Selenocysteinyl-tRNA(Sec); O-Phosphoseryl-tRNA(Sec); Selenodiglutathione; Glutathioselenol; Trimethylselenonium; 1-Methylseleno-N-acetyl-D-galactosamine; Methylselenic acid; Methylselenopyruvate; Methylselenocysteine Se-oxide

The pathway described above: Selenocompound metabolism - Paenibacillus psychroresistens
KEGG pathway ppsc00450
Class: Metabolism > Metabolism of other amino acids
